Organism: Glycine max
Source: MapMan bin assignment (MapMan store resource 533)

Genes assigned to this bin (2):
- LOC100814297 (eukaryotic translation initiation factor 3 subunit H)
- LOC100795273 (eukaryotic translation initiation factor 3 subunit H-like)

MapMan bin: Protein biosynthesis > translation initiation > Pre-Initiation Complex (PIC) module > eIF3 mRNA-to-PIC binding complex > component eIF3h
Identifier: 17.3.1.3.8
Parent bin: Protein biosynthesis > translation initiation > Pre-Initiation Complex (PIC) module > eIF3 mRNA-to-PIC binding complex
